7,8-dihydroneopterin triphosphate biosynthesis in Corynebacterium glaucum

Class: Cofactor biosynthesis. Proteins placed by automatic annotation (unreviewed entries).

Sub-pathway: 7,8-dihydroneopterin triphosphate from GTP
Step 1 of 1: GTP cyclohydrolase I (EC 3.5.4.16). Genes: folE (CGLAU_10765, A0A1Q2HZ17)
  GTP + H2O = 7,8-dihydroneopterin 3'-triphosphate + formate + H(+) [RHEA:17473]
